One subsystem of Path2Models BMID000000141000, a genome-scale metabolic model of Ostreococcus lucimarinus (strain CCE9901): 6 reactions and 4 genes.
The model assigns no subsystems; reactions are grouped by the KEGG pathway of their KEGG reaction, so a group may be only a fragment of its pathway. Arrows are two-way because the pipeline did not curate directions.

1. R05351, EC 1.1.1.-
   H(+) + NADH(2-) + acetyl-CoA(4-) <=> CoA + oxirane + NAD(+)  (intracellular)
   Genes: OSTLU_24600 or OSTLU_36252

2. trans-3-Chloro-2-propene-1-ol:NAD+ oxidoreductase, EC 1.1.1.1
   H(+) + NADH(2-) + trans-3-Chloroallyl aldehyde <=> 3-chloroprop-2-en-1-ol + NAD(+)  (intracellular)
   Genes: ADHX [OSTLU_27414]

3. cis-3-chloro-2-propene-1-ol:NAD+ oxidoreductase, EC 1.1.1.1
   H(+) + NADH(2-) + cis-3-Chloroallyl aldehyde <=> cis-3-chloroprop-2-en-1-ol + NAD(+)  (intracellular)
   Genes: ADHX [OSTLU_27414]

4. Chloroacetaldehyde:NAD+ oxidoreductase, EC 1.2.1.-, 1.2.1.3
   2 H(+) + NADH(2-) + chloroacetate <=> chloroacetaldehyde + H2O + NAD(+)  (intracellular)
   Genes: OSTLU_13873

5. R05237, EC 1.2.1.3
   H2O + trans-3-Chloroallyl aldehyde <=> 2 H(+) + 3-chloroacrylate  (intracellular)
   Genes: OSTLU_13873

6. R05238, EC 1.2.1.3
   H2O + cis-3-Chloroallyl aldehyde <=> 2 H(+) + cis-3-Chloroacrylic acid  (intracellular)
   Genes: OSTLU_13873

Genes: OSTLU_24600, OSTLU_36252, ADHX, OSTLU_13873

Subsystem: Chloroalkane and chloroalkene degradation